Organism: Halalkalibacter krulwichiae. Proteins placed by automatic annotation (unreviewed entries).

Sub-pathway: 2-hydroxy-3-oxobutyl phosphate from D-ribulose 5-phosphate
Step 1 of 1: 3,4-dihydroxy-2-butanone-4-phosphate synthase (EC 4.1.99.12). Genes: ribBA_2 (BkAM31D_22900, A0A1X9ML30)
  D-ribulose 5-phosphate = (2S)-2-hydroxy-3-oxobutyl phosphate + formate + H(+) [RHEA:18457]
Step 1 of 1: 3,4-dihydroxy-2-butanone-4-phosphate synthase (EC 4.1.99.12); GTP cyclohydrolase II (EC 3.5.4.25). Genes: ribBA_1 (BkAM31D_10480, A0A1X9M9T1)
  D-ribulose 5-phosphate = (2S)-2-hydroxy-3-oxobutyl phosphate + formate + H(+) [RHEA:18457]
  GTP + 4 H2O = 2,5-diamino-6-hydroxy-4-(5-phosphoribosylamino)-pyrimidine + formate + 2 phosphate + 3 H(+) [RHEA:23704]

Sub-pathway: 5-amino-6-(D-ribitylamino)uracil from GTP
Step 1 of 4: GTP cyclohydrolase II (EC 3.5.4.25). Genes: ribA (BkAM31D_11770, A0A1X9MAG4)
  GTP + 4 H2O = 2,5-diamino-6-hydroxy-4-(5-phosphoribosylamino)-pyrimidine + formate + 2 phosphate + 3 H(+) [RHEA:23704]
Step 2 of 4: diaminohydroxyphosphoribosylaminopyrimidine deaminase (EC 3.5.4.26); 5-amino-6-(5-phosphoribosylamino)uracil reductase (EC 1.1.1.193). Genes: ribD_2 (BkAM31D_10470, A0A1X9M9Y8)
  2,5-diamino-6-hydroxy-4-(5-phosphoribosylamino)-pyrimidine + H2O + H(+) = 5-amino-6-(5-phospho-D-ribosylamino)uracil + NH4(+) [RHEA:21868]
  5-amino-6-(5-phospho-D-ribitylamino)uracil + NADP(+) = 5-amino-6-(5-phospho-D-ribosylamino)uracil + NADPH + H(+) [RHEA:17845]

Sub-pathway: riboflavin from 2-hydroxy-3-oxobutyl phosphate and 5-amino-6-(D-ribitylamino)uracil
Step 1 of 2: 6,7-dimethyl-8-ribityllumazine synthase (EC 2.5.1.78). Genes: ribH (BkAM31D_10485, A0A1X9MC96)
  (2S)-2-hydroxy-3-oxobutyl phosphate + 5-amino-6-(D-ribitylamino)uracil = 6,7-dimethyl-8-(1-D-ribityl)lumazine + phosphate + 2 H2O + H(+) [RHEA:26152]

Pathway: riboflavin biosynthesis (cofactor biosynthesis) in Halalkalibacter krulwichiae.
